Foxa3
Organism: Mus musculus (translated from human by orthology)
Identifier: P35584
Protein name: Hepatocyte nuclear factor 3-gamma

Regulation collected from pathway and interaction resources:
- Transcription factors without a cited paper, each regulates transcription of Foxa3: Hnf4a [ARACNe-GTEx, KEGG, PAZAR, DoRothEA confidence D]
- Binding partners, no direction known: Tcf7 [KEGG]